Alpha-ribazole biosynthesis in Mediterraneibacter faecis

Class: Nucleoside biosynthesis. Proteins placed by automatic annotation (unreviewed entries).

Sub-pathway: alpha-ribazole from 5,6-dimethylbenzimidazole
Step 1 of 2: nicotinate-nucleotide--dimethylbenzimidazole phosphoribosyltransferase (EC 2.4.2.21). Genes: cobT (GMD21_02415, A0A844KAJ3)
  5,6-dimethylbenzimidazole + nicotinate beta-D-ribonucleotide = alpha-ribazole 5'-phosphate + nicotinate + H(+) [RHEA:11196]
